Snrpe
Organism: Rattus norvegicus (translated from human by orthology)
Evidence: text mining, prediction, high-throughput screens or automatic expansion of pathway diagrams; not curated as such by hand
Identifier: A0A8I6AA88

Text-mined or predicted regulation:
Transcription factors without a cited paper, each regulates transcription of Snrpe: A0A8I5ZMQ8 [ENCODE-proximal, PAZAR, DoRothEA confidence D]; A0A8I5ZY95 [RegNetwork, TRED, DoRothEA confidence D]; A0A8I6ASJ8, A6JL60, Myc, Rad21, Smc3, Sp2 [ENCODE-proximal]; Ets1, Foxa1, Foxp1, Gata3, Hnf4a, Mitf, Tfap2c [PAZAR, DoRothEA confidence D]